# Mycolic acid biosynthesis - Gallionella capsiferriformans
KEGG pathway gca00074
Organism: Gallionella capsiferriformans (Prokaryotes > Bacteria > Betaproteobacteria > Gallionella)
Genes are placed on KEGG's reference pathway by orthology. The organism may not use every step.
Class: Metabolism > Lipid metabolism

[Reactions]
* Malonyl-CoA + Acyl-carrier protein => Malonyl-[acyl-carrier protein]. Malonyl-CoA + Acyl-carrier protein <=> CoA + Malonyl-[acyl-carrier protein] (R01626, EC 2.3.1.39). Catalysed by [acyl-carrier-protein] S-malonyltransferase: Galf_1552.
* Apo-[acyl-carrier protein] => Acyl-carrier protein. CoA + Apo-[acyl-carrier protein] <=> Adenosine 3',5'-bisphosphate + Acyl-carrier protein (R01625, EC 2.7.8.7). Catalysed by holo-[acyl-carrier protein] synthase: Galf_1196.

[Other genes on the map]
* Galf_0808: acyl carrier protein [K02078]
* Galf_1157: phosphopantetheine-binding [K02078]
